A KEGG organism pathway
Organism: Oncorhynchus gorbuscha (pink salmon) (Eukaryotes > Animals > Fishes > other Teleostei)
Derived from the reference map by orthology, which does not show that the pathway is active here.

Genes
- 124037185: DNA nucleotidylexotransferase isoform X1 [K00977; EC 2.7.7.31]
- dntt (124040812): DNA nucleotidylexotransferase isoform X1 [K00977; EC 2.7.7.31]
- 124003207: DNA polymerase lambda-like [K03512; EC 2.7.7.7, 4.2.99.-]
- polm (123989341): DNA-directed DNA/RNA polymerase mu isoform X1 [K03513; EC 2.7.7.7]
- fen1 (123990290): flap endonuclease 1 [K04799; EC 3.1.-.-]
- zgc:110269 (124009384): probable flap endonuclease 1 homolog isoform X1 [K04799; EC 3.1.-.-]
- prkdc (123991347): DNA-dependent protein kinase catalytic subunit [K06642; EC 2.7.11.1]
- lig4 (124008630): DNA ligase 4 [K10777; EC 6.5.1.1]
- mre11a (123992540): double-strand break repair protein MRE11 [K10865]
- rad50 (123999240): DNA repair protein RAD50 isoform X1 [K10866; EC 3.6.-.-]
- 124037298: X-ray repair cross-complementing protein 5-like [K10884]
- xrcc5 (124044310): X-ray repair cross-complementing protein 5 isoform X1 [K10885]
- xrcc4 (124006823): DNA repair protein XRCC4 [K10886]
- 124033407: DNA repair protein XRCC4-like isoform X1 [K10886]
- 124021605: protein artemis-like isoform X1 [K10887; EC 3.1.-.-]
- 124022384: protein artemis-like [K10887; EC 3.1.-.-]
- 124023238: protein artemis-like isoform X1 [K10887; EC 3.1.-.-]
- 124019581: non-homologous end-joining factor 1-like [K10980]
- 124030123: non-homologous end-joining factor 1-like [K10980]

Name of this pathway: Non-homologous end-joining - Oncorhynchus gorbuscha (pink salmon)
KEGG pathway ogo03450
Class: Genetic Information Processing > Replication and repair
